XMP biosynthesis via salvage pathway in Xenorhabdus kozodoii

Class: Purine metabolism. Proteins placed by automatic annotation (unreviewed entries).

Sub-pathway: XMP from xanthine
Step 1 of 1: xanthine phosphoribosyltransferase (EC 2.4.2.22); hypoxanthine phosphoribosyltransferase (EC 2.4.2.8). Genes: gpt (Xkoz_01376, A0A2D0LDX8)
  XMP + diphosphate = xanthine + 5-phospho-alpha-D-ribose 1-diphosphate [RHEA:10800]
  GMP + diphosphate = guanine + 5-phospho-alpha-D-ribose 1-diphosphate [RHEA:25424]
  IMP + diphosphate = hypoxanthine + 5-phospho-alpha-D-ribose 1-diphosphate [RHEA:17973]
